Organism: Elaeis guineensis
Source: MapMan bin assignment (PLAZA 5.0)

Genes assigned to this bin (1):
- p5.00_sc00087_p0050

MapMan bin: RNA processing > RNA modification > tRNA methylation > tRNA guanosine-methyltransferase (TRM10)
Identifier: 16.5.7.11
Parent bin: RNA processing > RNA modification > tRNA methylation
